MapMan bin: Protein biosynthesis > ribosome biogenesis > large ribosomal subunit (LSU) > LSU proteome > component RPL10
Species: Sorghum bicolor
Database: MapMan bin assignment (PLAZA 5.0)
Identifier: 17.1.2.1.9
Parent bin: Protein biosynthesis > ribosome biogenesis > large ribosomal subunit (LSU) > LSU proteome

Genes assigned to this bin (3):
- LOC8062999 (60S ribosomal protein L10)
- LOC8073823 (60S ribosomal protein L10-1)
- LOC8082350 (60S ribosomal protein L10)
